# Homologous recombination - Rahnella bonaserana
KEGG pathway rbon03440
Organism: Rahnella bonaserana (Prokaryotes > Bacteria > Enterobacteria > Rahnella)
The steps and any description are KEGG's general ones. This genome's genes are matched to them by orthology.
Class: Genetic Information Processing > Replication and repair

Genes:
recJ (QNM34_03940): single-stranded-DNA-specific exonuclease RecJ [K07462; EC 3.1.-.-]
QNM34_20660: single-stranded DNA-binding protein [K03111]
recF (QNM34_00015): DNA replication/repair protein RecF [K03629]
recO (QNM34_17645): DNA repair protein RecO [K03584]
recR (QNM34_17055): recombination mediator RecR [K06187]
recA (QNM34_03435): recombinase RecA [K03553]
polA (QNM34_22320): DNA polymerase I [K02335; EC 2.7.7.7]
ruvA (QNM34_13030): Holliday junction branch migration protein RuvA [K03550]
ruvB (QNM34_13025): Holliday junction branch migration DNA helicase RuvB [K03551; EC 5.6.2.4]
ruvC (QNM34_13035): crossover junction endodeoxyribonuclease RuvC [K01159; EC 3.1.21.10]
recG (QNM34_22240): ATP-dependent DNA helicase RecG [K03655; EC 5.6.2.4]
recB (QNM34_05110): exodeoxyribonuclease V subunit beta [K03582; EC 3.1.11.5]
recC (QNM34_05105): exodeoxyribonuclease V subunit gamma [K03583; EC 3.1.11.5]
recD (QNM34_05115): exodeoxyribonuclease V subunit alpha [K03581; EC 3.1.11.5]
dnaE (QNM34_04485): DNA polymerase III subunit alpha [K02337; EC 2.7.7.7]
dnaN (QNM34_00010): DNA polymerase III subunit beta [K02338; EC 2.7.7.7]
dnaX (QNM34_17065): DNA polymerase III subunit gamma/tau [K02343; EC 2.7.7.7]
holA (QNM34_16515): DNA polymerase III subunit delta [K02340; EC 2.7.7.7]
holB (QNM34_15135): DNA polymerase III subunit delta' [K02341; EC 2.7.7.7]
dnaQ (QNM34_04740): DNA polymerase III subunit epsilon [K02342; EC 2.7.7.7]
QNM34_06000: DNA polymerase III subunit theta [K02345; EC 2.7.7.7]
QNM34_14790: DNA polymerase III subunit theta [K02345; EC 2.7.7.7]
QNM34_19800: DNA polymerase III subunit chi [K02339; EC 2.7.7.7]
QNM34_19500: DNA polymerase III subunit psi [K02344; EC 2.7.7.7]
priA (QNM34_21910): primosomal protein N' [K04066; EC 5.6.2.4]
priB (QNM34_02085): primosomal replication protein N [K02686]
QNM34_17085: primosomal replication protein [K04067]
